Target: Uchl1
Organism: Rattus norvegicus (translated from human by orthology)
Evidence: text mining, prediction, high-throughput screens or automatic expansion of pathway diagrams; not curated as such by hand
Identifier: Q00981
Protein name: Ubiquitin carboxyl-terminal hydrolase isozyme L1

Text-mined or predicted regulation:
- A6JX14 induces transcription of Uchl1 [ExTRI, GEREDB; PMID 14512183]
- Hnf4a induces transcription of Uchl1 [ExTRI; PMID 19536331]
- Rela induces transcription of Uchl1 [ExTRI; PMID 21210816]
- Spi1 induces transcription of Uchl1 [ExTRI; PMID 21504384]
- Tp53 (Cellular tumor antigen p53) induces transcription of Uchl1 [ExTRI; PMID 22279545]
- Transcription factors without a cited paper, each regulates transcription of Uchl1: A0A8I5ZMQ8, Esr1, Gata3 [PAZAR, DoRothEA confidence D]; A0A8I5ZY95, Myc [RegNetwork, TRED, DoRothEA confidence D]; A6JL80, Bach2 [ReMap, DoRothEA confidence D]; Ep300, Taf1, Tbp [ENCODE-proximal]